EMBL GEMs Thermaerobacter subterraneus DSM 13965: Inorganic Ion Transport and Metabolism
Organism: Thermaerobacter subterraneus DSM 13965
20 reactions and 16 genes.
The model file names no subsystems; reactions are grouped by the subsystem or pathway that their identifiers have in BiGG, VMH, KEGG or MetaCyc, so a group may be only a fragment of its pathway.

1. Calcium / sodium antiporter (1:1)
   Calcium [cytosol] + Sodium [periplasm] ⇌ Sodium [cytosol] + Calcium [periplasm]

2. Cadmium (+2) transport in via permease (no H+)
   Cadmium [periplasm] → Cadmium [cytosol]

3. Chloride transport out via proton antiport (2:1) (periplasm)
   H+ [cytosol] + 2 Chloride [periplasm] → 2 Chloride [cytosol] + H+ [periplasm]

4. Cobalt (Co+2) ABC transporter (periplasm)
   ATP [cytosol] + Co2+ [cytosol] + H2O [cytosol] → ADP [cytosol] + H+ [cytosol] + Phosphate [cytosol] + Co2+ [periplasm]
   Genes: WP_006904228.1

5. Cuprous Oxidase (Cu+1), EC 1.16.3
   4 Cu+ + 4 H+ + O2 → 4 Cu2+ + 2 H2O  (periplasm)
   Genes: WP_006903530.1 or WP_006903595.1

6. Copper (Cu+2) ABC transporter (periplasm), EC 3.6.3.4
   ATP [cytosol] + Cu2+ [cytosol] + H2O [cytosol] → ADP [cytosol] + H+ [cytosol] + Phosphate [cytosol] + Cu2+ [periplasm]
   Genes: WP_006903537.1

7. Ferroxidase, EC 1.16.3.1
   4 Fe2+ + 4 H+ + O2 → 4 Fe3+ + 2 H2O  (periplasm)
   Genes: WP_006903530.1 or WP_006903595.1

8. Potassium transport out via proton antiport (periplasm)
   Potassium [cytosol] + H+ [periplasm] → H+ [cytosol] + Potassium [periplasm]
   Genes: WP_006905015.1

9. Magnesium (Mg+2) ABC transporter (ubtake, periplasm), EC 3.6.3.2
   ATP [cytosol] + H2O [cytosol] + Magnesium [periplasm] → ADP [cytosol] + H+ [cytosol] + Magnesium [cytosol] + Phosphate [cytosol]
   Genes: WP_006902973.1

10. Manganese Mn2 transport via ABC system periplasm, EC 3.6.3.35
   ATP [cytosol] + H2O [cytosol] + Mn2+ [periplasm] → ADP [cytosol] + H+ [cytosol] + Mn2+ [cytosol] + Phosphate [cytosol]
   Genes: WP_006904277.1 and WP_006904278.1 and WP_083855390.1

11. Molybdate transport via ABC system (periplasm), EC 3.6.3.29
   ATP [cytosol] + H2O [cytosol] + Molybdate [periplasm] → ADP [cytosol] + H+ [cytosol] + Molybdate [cytosol] + Phosphate [cytosol]

12. Sodium proton antiporter (H:NA is 2) (periplasm)
   Sodium [cytosol] + 2 H+ [periplasm] → 2 H+ [cytosol] + Sodium [periplasm]
   Genes: WP_006902981.1

13. Sodium transport out via proton antiport (cytoplasm to periplasm)
   Sodium [cytosol] + H+ [periplasm] → H+ [cytosol] + Sodium [periplasm]
   Genes: WP_006905015.1 or WP_083855308.1

14. Ammonia reversible transport (periplasm)
   Ammonium [periplasm] ⇌ Ammonium [cytosol]
   Genes: none (spontaneous)

15. Nitrate transport in via nitrite antiport (periplasm)
   Nitrite [cytosol] + Nitrate [periplasm] → Nitrate [cytosol] + Nitrite [periplasm]

16. O2 transport via diffusion (periplasm)
   O2 [periplasm] ⇌ O2 [cytosol]
   Genes: none (spontaneous)

17. Phosphate transport via ABC system (uptake, periplasm), EC 3.6.3.27
   ATP [cytosol] + H2O [cytosol] + Phosphate [periplasm] → ADP [cytosol] + H+ [cytosol] + 2 Phosphate [cytosol]
   Genes: WP_006903486.1 and WP_006903487.1 and WP_006903488.1 and WP_040826881.1

18. Sulfate transport in via proton symport (periplasm to cytoplasm)
   H+ [periplasm] + Sulfate [periplasm] → H+ [cytosol] + Sulfate [cytosol]

19. Zinc (Zn+2) ABC transporter, efflux (periplasm), EC 3.6.3.5
   ATP [cytosol] + H2O [cytosol] + Zinc [cytosol] → ADP [cytosol] + H+ [cytosol] + Phosphate [cytosol] + Zinc [periplasm]
   Genes: WP_006903670.1

20. Zinc (Zn+2) transport via ABC system (periplasm), EC 3.6.3.5
   ATP [cytosol] + H2O [cytosol] + Zinc [periplasm] → ADP [cytosol] + H+ [cytosol] + Phosphate [cytosol] + Zinc [cytosol]
   Genes: WP_006904277.1 and WP_006904278.1 and WP_083855390.1

Genes: WP_006904228.1, WP_006903530.1, WP_006903595.1, WP_006903537.1, WP_006905015.1, WP_006902973.1, WP_006904277.1, WP_006904278.1, WP_083855390.1, WP_006902981.1, WP_083855308.1, WP_006903486.1, WP_006903487.1, WP_006903488.1, WP_040826881.1, WP_006903670.1